1,4-dihydroxy-2-naphthoate biosynthesis in Allobogoriella caseilytica

Class: Quinol/quinone metabolism. Proteins placed by automatic annotation (unreviewed entries).

Sub-pathway: 1,4-dihydroxy-2-naphthoate from chorismate
Step 2 of 7: 2-succinyl-5-enolpyruvyl-6-hydroxy-3-cyclohexene-1-carboxylic-acid synthase (EC 2.2.1.9). Genes: menD (EDD31_0672, A0A3N2BAM3)
  isochorismate + 2-oxoglutarate + H(+) = 5-enolpyruvoyl-6-hydroxy-2-succinyl-cyclohex-3-ene-1-carboxylate + CO2 [RHEA:25593]
Step 4 of 7: o-succinylbenzoate synthase (EC 4.2.1.113). Genes: menC (EDD31_0673, A0A3N2BAW9)
  (1R,6R)-6-hydroxy-2-succinyl-cyclohexa-2,4-diene-1-carboxylate = 2-succinylbenzoate + H2O [RHEA:10196]
Step 6 of 7: 1,4-dihydroxy-2-naphthoyl-CoA synthase (EC 4.1.3.36). Genes: menB (EDD31_0677, A0A3N2BAM9)
  2-succinylbenzoyl-CoA + H(+) = 1,4-dihydroxy-2-naphthoyl-CoA + H2O [RHEA:26562]

Not placed at a step:
Other members. Genes: EDD31_1744 (A0A3N2BDN6)
